Organism: Avicennia marina
Source: MapMan bin assignment (PLAZA 5.0)

Genes assigned to this bin (3):
- MSTRG.12597
- MSTRG.17419
- MSTRG.18185

MapMan bin: Nutrient uptake > nitrogen assimilation > systemic nitrogen signalling > signalling polypeptide (CEPD)
Identifier: 25.1.1.3
Parent bin: Nutrient uptake > nitrogen assimilation > systemic nitrogen signalling
